D-erythroascorbate biosynthesis in Coleophoma cylindrospora

Class: Cofactor biosynthesis. Proteins placed by automatic annotation (unreviewed entries).

Sub-pathway: dehydro-D-arabinono-1,4-lactone from D-arabinose
Step 2 of 2: D-arabinono-1,4-lactone oxidase (EC 1.1.3.37). Genes: BP6252_04863 (A0A3D8S1R3)
  D-arabinono-1,4-lactone + O2 = dehydro-D-arabinono-1,4-lactone + H2O2 + H(+) [RHEA:23756]
